Pathway: Peptidoglycan biosynthesis - Phreatobacter cathodiphilus
KEGG pathway phr00550
Organism: Phreatobacter cathodiphilus (Prokaryotes > Bacteria > Alphaproteobacteria > Phreatobacter)
Projected from a reference pathway through KEGG orthologs, so not all of it need apply to this organism.
Class: Metabolism > Glycan biosynthesis and metabolism

[Reactions]
* UDP-N-acetyl-alpha-D-glucosamine => UDP-N-acetyl-3-(1-carboxyvinyl)-D-glucosamine. Phosphoenolpyruvate + UDP-N-acetyl-alpha-D-glucosamine <=> UDP-N-acetyl-3-(1-carboxyvinyl)-D-glucosamine + Orthophosphate (R00660, EC 2.5.1.7). Catalysed by UDP-N-acetylglucosamine 1-carboxyvinyltransferase: murA (C6569_18715).
* UDP-N-acetyl-3-(1-carboxyvinyl)-D-glucosamine => UDP-N-acetylmuramate. UDP-N-acetylmuramate + NAD+ <=> UDP-N-acetyl-3-(1-carboxyvinyl)-D-glucosamine + NADH + H+ (R03191, EC 1.3.1.98). Catalysed by UDP-N-acetylmuramate dehydrogenase: C6569_00550.
* UDP-N-acetylmuramate => UDP-N-acetylmuramoyl-L-alanine. ATP + UDP-N-acetylmuramate + L-Alanine <=> ADP + Orthophosphate + UDP-N-acetylmuramoyl-L-alanine (R03193, EC 6.3.2.8). Catalysed by UDP-N-acetylmuramate--alanine ligase: C6569_00545.
* UDP-N-acetylmuramoyl-L-alanine => UDP-N-acetylmuramoyl-L-alanyl-D-glutamate. ATP + UDP-N-acetylmuramoyl-L-alanine + D-Glutamate <=> ADP + Orthophosphate + UDP-N-acetylmuramoyl-L-alanyl-D-glutamate (R02783, EC 6.3.2.9). Catalysed by UDP-N-acetylmuramoylalanine--D-glutamate ligase: C6569_00530.
* UDP-N-acetylmuramoyl-L-alanyl-gamma-D-glutamyl-L-lysine + D-Alanyl-D-alanine => UDPMurNAc(oyl-L-Ala-D-gamma-Glu-L-Lys-D-Ala-D-Ala). ATP + UDP-N-acetylmuramoyl-L-alanyl-gamma-D-glutamyl-L-lysine + D-Alanyl-D-alanine <=> ADP + Orthophosphate + UDPMurNAc(oyl-L-Ala-D-gamma-Glu-L-Lys-D-Ala-D-Ala) (R04573, EC 6.3.2.10). Catalysed by UDP-N-acetylmuramoyl-tripeptide--D-alanyl-D-alanine ligase: C6569_00520.
* UDPMurNAc(oyl-L-Ala-D-gamma-Glu-L-Lys-D-Ala-D-Ala) + di-trans,poly-cis-Undecaprenyl phosphate => MurAc(oyl-L-Ala-D-gamma-Glu-L-Lys-D-Ala-D-Ala)-diphospho-undecaprenol. UDPMurNAc(oyl-L-Ala-D-gamma-Glu-L-Lys-D-Ala-D-Ala) + di-trans,poly-cis-Undecaprenyl phosphate <=> UMP + MurAc(oyl-L-Ala-D-gamma-Glu-L-Lys-D-Ala-D-Ala)-diphospho-undecaprenol (R05629, EC 2.7.8.13). Catalysed by phospho-N-acetylmuramoyl-pentapeptide-transferase: C6569_00525.
* MurAc(oyl-L-Ala-D-gamma-Glu-L-Lys-D-Ala-D-Ala)-diphospho-undecaprenol => Undecaprenyl-diphospho-N-acetylmuramoyl-(N-acetylglucosamine)-L-alanyl-gamma-D-glutamyl-L-lysyl-D-alanyl-D-alanine. MurAc(oyl-L-Ala-D-gamma-Glu-L-Lys-D-Ala-D-Ala)-diphospho-undecaprenol + UDP-N-acetyl-alpha-D-glucosamine <=> Undecaprenyl-diphospho-N-acetylmuramoyl-(N-acetylglucosamine)-L-alanyl-gamma-D-glutamyl-L-lysyl-D-alanyl-D-alanine + UDP (R05662, EC 2.4.1.227). Catalysed by UDP-N-acetylglucosamine--N-acetylmuramyl-(pentapeptide) pyrophosphoryl-undecaprenol N-acetylglucosamine transferase: murG (C6569_00540).
* UDP-N-acetylmuramoyl-L-alanyl-D-glutamate => UDP-N-acetylmuramoyl-L-alanyl-gamma-D-glutamyl-meso-2,6-diaminopimelate. ATP + UDP-N-acetylmuramoyl-L-alanyl-D-glutamate + meso-2,6-Diaminoheptanedioate <=> ADP + Orthophosphate + UDP-N-acetylmuramoyl-L-alanyl-gamma-D-glutamyl-meso-2,6-diaminopimelate (R02788, EC 6.3.2.13). Catalysed by UDP-N-acetylmuramoyl-L-alanyl-D-glutamate--2,6-diaminopimelate ligase: C6569_00515.
* UDP-N-acetylmuramoyl-L-alanyl-gamma-D-glutamyl-meso-2,6-diaminopimelate + D-Alanyl-D-alanine => UDP-N-acetylmuramoyl-L-alanyl-D-glutamyl-6-carboxy-L-lysyl-D-alanyl-D-alanine. ATP + UDP-N-acetylmuramoyl-L-alanyl-gamma-D-glutamyl-meso-2,6-diaminopimelate + D-Alanyl-D-alanine <=> ADP + Orthophosphate + UDP-N-acetylmuramoyl-L-alanyl-D-glutamyl-6-carboxy-L-lysyl-D-alanyl-D-alanine (R04617, EC 6.3.2.10). Catalysed by UDP-N-acetylmuramoyl-tripeptide--D-alanyl-D-alanine ligase: C6569_00520.
* UDP-N-acetylmuramoyl-L-alanyl-D-glutamyl-6-carboxy-L-lysyl-D-alanyl-D-alanine + di-trans,poly-cis-Undecaprenyl phosphate => Undecaprenyl-diphospho-N-acetylmuramoyl-L-alanyl-D-glutamyl-meso-2,6-diaminopimeloyl-D-alanyl-D-alanine. UDP-N-acetylmuramoyl-L-alanyl-D-glutamyl-6-carboxy-L-lysyl-D-alanyl-D-alanine + di-trans,poly-cis-Undecaprenyl phosphate <=> UMP + Undecaprenyl-diphospho-N-acetylmuramoyl-L-alanyl-D-glutamyl-meso-2,6-diaminopimeloyl-D-alanyl-D-alanine (R05630, EC 2.7.8.13). Catalysed by phospho-N-acetylmuramoyl-pentapeptide-transferase: C6569_00525.
* Undecaprenyl-diphospho-N-acetylmuramoyl-L-alanyl-D-glutamyl-meso-2,6-diaminopimeloyl-D-alanyl-D-alanine => Undecaprenyl-diphospho-N-acetylmuramoyl-(N-acetylglucosamine)-L-alanyl-D-glutamyl-meso-2,6-diaminopimeloyl-D-alanyl-D-alanine. Undecaprenyl-diphospho-N-acetylmuramoyl-L-alanyl-D-glutamyl-meso-2,6-diaminopimeloyl-D-alanyl-D-alanine + UDP-N-acetyl-alpha-D-glucosamine <=> Undecaprenyl-diphospho-N-acetylmuramoyl-(N-acetylglucosamine)-L-alanyl-D-glutamyl-meso-2,6-diaminopimeloyl-D-alanyl-D-alanine + UDP (R05032, EC 2.4.1.227). Catalysed by UDP-N-acetylglucosamine--N-acetylmuramyl-(pentapeptide) pyrophosphoryl-undecaprenol N-acetylglucosamine transferase: murG.
* UDP-N-acetyl-3-(1-carboxyvinyl)-D-glucosamine => UDP-N-acetylmuramate. UDP-N-acetylmuramate + NADP+ <=> UDP-N-acetyl-3-(1-carboxyvinyl)-D-glucosamine + NADPH + H+ (R03192, EC 1.3.1.98). Catalysed by UDP-N-acetylmuramate dehydrogenase: C6569_00550.
* D-Alanine <=> D-Alanyl-D-alanine. ATP + 2 D-Alanine <=> ADP + Orthophosphate + D-Alanyl-D-alanine (R01150, EC 6.3.2.4). Catalysed by D-alanine-D-alanine ligase: C6569_00565.
* trans,trans-Farnesyl diphosphate => di-trans,poly-cis-Undecaprenyl diphosphate. trans,trans-Farnesyl diphosphate + 8 Isopentenyl diphosphate <=> di-trans,poly-cis-Undecaprenyl diphosphate + 8 Diphosphate (R06447, EC 2.5.1.31). Catalysed by undecaprenyl diphosphate synthase: C6569_07830.
* di-trans,poly-cis-Undecaprenyl diphosphate => di-trans,poly-cis-Undecaprenyl phosphate. di-trans,poly-cis-Undecaprenyl diphosphate + H2O <=> di-trans,poly-cis-Undecaprenyl phosphate + Orthophosphate (R05627, EC 3.6.1.27). Catalysed by undecaprenyl-diphosphatase: C6569_14885.

[Other genes on the map]
* C6569_18270: monofunctional biosynthetic peptidoglycan transglycosylase [K03814; EC 2.4.99.28]
* C6569_02570: penicillin-binding protein [K05366; EC 2.4.99.28, 3.4.16.4]
* C6569_04585: penicillin-binding protein [K05366; EC 2.4.99.28, 3.4.16.4]
* C6569_14960: penicillin-binding protein [K05366; EC 2.4.99.28, 3.4.16.4]
* pbpC (C6569_16970): penicillin-binding protein 1C [K05367; EC 2.4.99.28]
* ftsW (C6569_00535): putative lipid II flippase FtsW [K03588; EC 2.4.99.28]
* C6569_00510: penicillin-binding protein [K03587; EC 3.4.16.4]
* C6569_07555: D-alanyl-D-alanine carboxypeptidase [K07258; EC 3.4.16.4]
* C6569_09150: D-alanyl-D-alanine carboxypeptidase [K07258; EC 3.4.16.4]
